A KEGG organism pathway
Organism: Rickettsia bellii RML369-C (Prokaryotes > Bacteria > Alphaproteobacteria > Rickettsia)
Derived from the reference map by orthology, which does not show that the pathway is active here.

[Interactions and regulation (reference wiring, genes placed by orthology)]
  blaD inhibits beta-Lactam antibiotics.
  beta-Lactam antibiotics inhibits mrcA, pbpA1, pbpA2 and tolC/RBE_0650 [oprM].
  beta-Lactam antibiotics indirectly activates ampG1/ampG4.

[Genes]
  ampG1 (RBE_0723): AmpG [K08218]
  ampG4 (RBE_0932): AmpG [K08218]
  RBE_0650: RND efflux system, outer membrane protein [K18139]
  tolC (RBE_0234): Type I secretion outer membrane protein TolC [K12340]
  mrcA (RBE_0108): Penicillin-binding protein 1A [K05366; EC 2.4.99.28, 3.4.16.4]
  pbpA1 (RBE_1223): Penicillin-binding protein [K05515; EC 3.4.16.4]
  pbpA2 (RBE_0542): Penicillin-binding protein [K03587; EC 3.4.16.4]
  blaD (RBE_0107): Class D beta-lactamase [K17838; EC 3.5.2.6]

The pathway described above: beta-Lactam resistance - Rickettsia bellii RML369-C
KEGG pathway rbe01501
Class: Human Diseases > Drug resistance: antimicrobial
